Glycolipid desaturation

Organism: Eragrostis tef
Source: Plant Reactome R-ETE-1119300

Inferred computationally, by protein orthology, from the curated rice pathway; names of forms and residue numbers follow that pathway's proteins.

Parent pathway: Fatty acid and lipid metabolism

Steps, following the curated links (steps without a link are placed after those that make their inputs):

Step 1. 18:1-16:1-MGDG->18:2-16:1-MGDG
18:1-16:1-MGDG → 18:2-16:1-MGDG
Location: cytosol
Catalyst: Homologues of fatty acid desaturase (LOC_OS02G48560.1), omega-6 fatty acid desaturase activity
Where:
  Homologues of fatty acid desaturase (LOC_OS02G48560.1) = any of Et_1A_009419, Et_1B_014267
Leads to: step 2

Step 2. 18:2-16:1-MGDG->18:3-16:1-MGDG
18:2-16:1-MGDG → 18:3-16:1-MGDG
Location: cytosol
Catalyst: Omega-3 fatty acid desaturase, omega-3 fatty acid desaturase activity (EC 1.14.99)
Where:
  Omega-3 fatty acid desaturase = any of Homologues of omega-3 fatty acid desaturase (LOC_OS07G49310.1), Homologues of omega-3 fatty acid desaturase (LOC_OS03G18070.1), Homologues of omega-3 fatty acid desaturase (LOC_OS11G01340.1)
  Homologues of omega-3 fatty acid desaturase (LOC_OS07G49310.1) = any of Et_5B_043391, Et_5A_040578
  Homologues of omega-3 fatty acid desaturase (LOC_OS03G18070.1) = any of Et_4B_039195, Et_4A_035052
  Homologues of omega-3 fatty acid desaturase (LOC_OS11G01340.1) = any of Et_10A_001354, Et_6A_046207, Et_10B_003481
Leads to: step 3

Step 3. 18:3-16:1-MGDG->18:3-16:2-MGDG
18:3-16:1-MGDG → 18:3-16:2-MGDG
Location: cytosol
Catalyst: Homologues of fatty acid desaturase (LOC_OS02G48560.1), omega-6 fatty acid desaturase activity
Leads to: step 8

Step 4. 18:2-16:1-MGDG->18:2-16:2-MGDG
18:2-16:1-MGDG → 18:2-16:2-MGDG
Location: cytosol
Catalyst: Homologues of fatty acid desaturase (LOC_OS02G48560.1), omega-6 fatty acid desaturase activity
Leads to: step 9

Step 5. 18:1-16:1-MGDG->18:1-16:2-MGDG
18:1-16:1-MGDG → 18:1-16:2-MGDG
Location: cytosol
Catalyst: Homologues of fatty acid desaturase (LOC_OS02G48560.1), omega-6 fatty acid desaturase activity
Leads to: step 10, step 6

Step 6. 18:1-16:2-MGDG->18:2-16:2-MGDG
18:1-16:2-MGDG → 18:2-16:2-MGDG
Location: cytosol
Catalyst: Homologues of fatty acid desaturase (LOC_OS02G48560.1), omega-6 fatty acid desaturase activity
Leads to: step 9, step 7

Step 7. 18:2-16:2-MGDG->18:3-16:2-MGDG
18:2-16:2-MGDG → 18:3-16:2-MGDG
Location: cytosol
Catalyst: Omega-3 fatty acid desaturase, omega-3 fatty acid desaturase activity (EC 1.14.99)
Leads to: step 8

Step 8. 18:3-16:2-MGDG->18:3-16:3-MGDG
18:3-16:2-MGDG → 18:3-16:3-MGDG
Location: cytosol
Catalyst: Omega-3 fatty acid desaturase, omega-3 fatty acid desaturase activity (EC 1.14.99)

Step 9. 18:2-16:2-MGDG->18:2-16:3-MGDG
18:2-16:2-MGDG → 18:2-16:3-MGDG
Location: cytosol
Catalyst: Omega-3 fatty acid desaturase, omega-3 fatty acid desaturase activity (EC 1.14.99)
Leads to: step 12

Step 10. 18:1-16:2-MGDG->18:1-16:3-MGDG
18:1-16:2-MGDG → 18:1-16:3-MGDG
Location: cytosol
Catalyst: Omega-3 fatty acid desaturase, omega-3 fatty acid desaturase activity (EC 1.14.99)
Leads to: step 11

Step 11. 18:1-16:3-MGDG->18:2-16:3-MGDG
18:1-16:3-MGDG → 18:2-16:3-MGDG
Location: cytosol
Catalyst: Homologues of fatty acid desaturase (LOC_OS02G48560.1), omega-6 fatty acid desaturase activity
Leads to: step 12

Step 12. 18:2-16:3-MGDG->18:3-16:3-MGDG
18:2-16:3-MGDG → 18:3-16:3-MGDG
Location: cytosol
Catalyst: Omega-3 fatty acid desaturase, omega-3 fatty acid desaturase activity (EC 1.14.99)

Step 13. 18:1-16:0-MGDG->18:2-16:0-MGDG
18:1-16:0-MGDG → 18:2-16:0-MGDG
Location: cytosol
Catalyst: Homologues of fatty acid desaturase (LOC_OS02G48560.1), omega-6 fatty acid desaturase activity
Leads to: step 14

Step 14. 18:2-16:0-MGDG->18:3-16:0-MGDG
18:2-16:0-MGDG → 18:3-16:0-MGDG
Location: cytosol
Catalyst: Omega-3 fatty acid desaturase, omega-3 fatty acid desaturase activity (EC 1.14.99)

Step 15. 18:2-18:2-DGDG->18:3-18:2-DGDG
18:2-18:2-DGDG → 18:3-18:2-DGDG
Location: cytosol
Catalyst: Omega-3 fatty acid desaturase, omega-3 fatty acid desaturase activity (EC 1.14.99)
Leads to: step 16

Step 16. 18:3-18:2-DGDG->18:3-18:3-DGDG
18:3-18:2-DGDG → 18:3-18:3-DGDG
Location: cytosol
Catalyst: Omega-3 fatty acid desaturase, omega-3 fatty acid desaturase activity (EC 1.14.99)

Step 17. 18:2-18:2-DGDG->18:2-18:3-DGDG
18:2-18:2-DGDG → 18:2-18:3-DGDG
Location: cytosol
Catalyst: Omega-3 fatty acid desaturase, omega-3 fatty acid desaturase activity (EC 1.14.99)
Leads to: step 18

Step 18. 18:2-18:3-DGDG->18:3-18:3-DGDG
18:2-18:3-DGDG → 18:3-18:3-DGDG
Location: cytosol
Catalyst: Omega-3 fatty acid desaturase, omega-3 fatty acid desaturase activity (EC 1.14.99)

Step 19. 18:1-16:0-DGDG->18:2-16:0-DGDG
18:1-16:0-DGDG → 18:2-16:0-DGDG
Location: cytosol
Catalyst: Homologues of fatty acid desaturase (LOC_OS02G48560.1), omega-6 fatty acid desaturase activity
Leads to: step 20

Step 20. 18:2-16:0-DGDG->18:3-16:0-DGDG
18:2-16:0-DGDG → 18:3-16:0-DGDG
Location: cytosol
Catalyst: Omega-3 fatty acid desaturase, omega-3 fatty acid desaturase activity (EC 1.14.99)

Step 21. 18:2-18:2-MGDG->18:2-18:3-MGDG
18:2-18:2-MGDG → 18:2-18:3-MGDG
Location: cytosol
Catalyst: Omega-3 fatty acid desaturase, omega-3 fatty acid desaturase activity (EC 1.14.99)
Leads to: step 22

Step 22. 18:2-18:3-MGDG->18:3-18:3-MGDG
18:2-18:3-MGDG → 18:3-18:3-MGDG
Location: cytosol
Catalyst: Omega-3 fatty acid desaturase, omega-3 fatty acid desaturase activity (EC 1.14.99)

Step 23. 18:2-18:2-MGDG->18:3-18:2-MGDG
18:2-18:2-MGDG → 18:3-18:2-MGDG
Location: cytosol
Catalyst: Omega-3 fatty acid desaturase, omega-3 fatty acid desaturase activity (EC 1.14.99)
Leads to: step 24

Step 24. 18:3-18:2-MGDG->18:3-18:3-MGDG
18:3-18:2-MGDG → 18:3-18:3-MGDG
Location: cytosol
Catalyst: Omega-3 fatty acid desaturase, omega-3 fatty acid desaturase activity (EC 1.14.99)

Step 25. 16:0-18:2-DGDG->16:0-18:3-DGDG
16:0-18:2-DGDG → 16:0-18:3-DGDG
Location: cytosol
Catalyst: Omega-3 fatty acid desaturase, omega-3 fatty acid desaturase activity (EC 1.14.99)

Members (9): Et_10A_001354, Et_10B_003481, Et_1A_009419, Et_1B_014267, Et_4A_035052, Et_4B_039195, Et_5A_040578, Et_5B_043391, Et_6A_046207